# Valine, leucine and isoleucine biosynthesis - Rhodococcoides fascians D188
KEGG pathway rfa00290
Organism: Rhodococcoides fascians D188 (Prokaryotes > Bacteria > Actinomycetota > Rhodococcoides)
Projected from a reference pathway through KEGG orthologs, so not all of it need apply to this organism.
Class: Metabolism > Amino acid metabolism

Valine/isoleucine biosynthesis, pyruvate => valine / 2-oxobutanoate => isoleucine (module M00019, complete in this genome):
1) Pyruvate => (S)-2-Acetolactate. (S)-2-Acetolactate + CO2 <=> 2 Pyruvate (R00226, EC 2.2.1.6). Catalysed by acetolactate synthase I/II/III large subunit: ilvB1 (A3L23_04735); acetolactate synthase I/III small subunit: ilvH (A3L23_04734).
2) (S)-2-Acetolactate <=> 3-Hydroxy-3-methyl-2-oxobutanoic acid (R05071, EC 1.1.1.86). Catalysed by ketol-acid reductoisomerase: ilvC (A3L23_04733).
3) 3-Hydroxy-3-methyl-2-oxobutanoic acid <=> (R)-2,3-Dihydroxy-3-methylbutanoate. (R)-2,3-Dihydroxy-3-methylbutanoate + NADP+ <=> 3-Hydroxy-3-methyl-2-oxobutanoic acid + NADPH + H+ (R04440, EC 1.1.1.86). Catalysed by ketol-acid reductoisomerase: ilvC.
- Alternative to steps 2-3: (S)-2-Acetolactate => (R)-2,3-Dihydroxy-3-methylbutanoate. (R)-2,3-Dihydroxy-3-methylbutanoate + NADP+ <=> (S)-2-Acetolactate + NADPH + H+ (R04439, EC 1.1.1.86). Catalysed by ketol-acid reductoisomerase: ilvC.
4) (R)-2,3-Dihydroxy-3-methylbutanoate => 3-Methyl-2-oxobutanoic acid. (R)-2,3-Dihydroxy-3-methylbutanoate <=> 3-Methyl-2-oxobutanoic acid + H2O (R04441, EC 4.2.1.9). Catalysed by dihydroxy-acid dehydratase: ilvD_1 (A3L23_01532), ilvD_2 (A3L23_04737).
5) 3-Methyl-2-oxobutanoic acid => L-Valine. L-Valine + 2-Oxoglutarate <=> 3-Methyl-2-oxobutanoic acid + L-Glutamate (R01214, EC 2.6.1.42). Catalysed by branched-chain amino acid aminotransferase: ilvE_1 (A3L23_01945), ilvE_2 (A3L23_03892).
6) New starting compound: 2-Oxobutanoate => (S)-2-Aceto-2-hydroxybutanoate. Pyruvate + 2-Oxobutanoate <=> (S)-2-Aceto-2-hydroxybutanoate + CO2 (R08648, EC 2.2.1.6). Catalysed by acetolactate synthase I/II/III large subunit: ilvB1; acetolactate synthase I/III small subunit: ilvH.
7) (S)-2-Aceto-2-hydroxybutanoate <=> (R)-3-Hydroxy-3-methyl-2-oxopentanoate (R05069, EC 1.1.1.86). Catalysed by ketol-acid reductoisomerase: ilvC.
8) (R)-3-Hydroxy-3-methyl-2-oxopentanoate <=> (R)-2,3-Dihydroxy-3-methylpentanoate. (R)-2,3-Dihydroxy-3-methylpentanoate + NADP+ <=> (R)-3-Hydroxy-3-methyl-2-oxopentanoate + NADPH + H+ (R05068, EC 1.1.1.86). Catalysed by ketol-acid reductoisomerase: ilvC.
9) (R)-2,3-Dihydroxy-3-methylpentanoate => (S)-3-Methyl-2-oxopentanoic acid. (R)-2,3-Dihydroxy-3-methylpentanoate <=> (S)-3-Methyl-2-oxopentanoic acid + H2O (R05070, EC 4.2.1.9). Catalysed by dihydroxy-acid dehydratase: ilvD_1, ilvD_2.
10) (S)-3-Methyl-2-oxopentanoic acid => L-Isoleucine. L-Isoleucine + 2-Oxoglutarate <=> (S)-3-Methyl-2-oxopentanoic acid + L-Glutamate (R02199, EC 2.6.1.42). Catalysed by branched-chain amino acid aminotransferase: ilvE_1, ilvE_2.

Leucine biosynthesis, 2-oxoisovalerate => 2-oxoisocaproate (module M00432, complete in this genome):
1) 3-Methyl-2-oxobutanoic acid + Acetyl-CoA => alpha-Isopropylmalate. alpha-Isopropylmalate + CoA <=> Acetyl-CoA + 3-Methyl-2-oxobutanoic acid + H2O (R01213, EC 2.3.3.13). Catalysed by 2-isopropylmalate synthase: leuA_1 (A3L23_01288), leuA_3 (A3L23_02360).
2) alpha-Isopropylmalate <=> (2R,3S)-3-Isopropylmalate. alpha-Isopropylmalate <=> 2-Isopropylmaleate + H2O (R03968, EC 4.2.1.33). Catalysed by 3-isopropylmalate/(R)-2-methylmalate dehydratase large subunit: hacA (A3L23_01619), leuC (A3L23_04721); 3-isopropylmalate/(R)-2-methylmalate dehydratase small subunit: dmdB (A3L23_01618), leuD (A3L23_04720). Then: (2R,3S)-3-Isopropylmalate <=> 2-Isopropylmaleate + H2O (R04001, EC 4.2.1.33). Catalysed by 3-isopropylmalate/(R)-2-methylmalate dehydratase large subunit: hacA, leuC; 3-isopropylmalate/(R)-2-methylmalate dehydratase small subunit: dmdB, leuD.
3) (2R,3S)-3-Isopropylmalate => 4-Methyl-2-oxopentanoate. (2R,3S)-3-Isopropylmalate + NAD+ <=> (2S)-2-Isopropyl-3-oxosuccinate + NADH + H+ (R04426, EC 1.1.1.85). Catalysed by 3-isopropylmalate dehydrogenase: hicd (A3L23_04048), leuB (A3L23_04731). Then: 4-Methyl-2-oxopentanoate + CO2 <=> (2S)-2-Isopropyl-3-oxosuccinate (R01652). Non-enzymatic.

Isoleucine biosynthesis, pyruvate => 2-oxobutanoate (module M00535, partly present):
1) Pyruvate => (R)-2-Methylmalate. Reaction R07399. No gene is listed for this step.
2) (R)-2-Methylmalate => 2-Methylmaleate. (R)-2-Methylmalate <=> 2-Methylmaleate + H2O (R03896, EC 4.2.1.35). Catalysed by 3-isopropylmalate/(R)-2-methylmalate dehydratase large subunit: hacA, leuC; 3-isopropylmalate/(R)-2-methylmalate dehydratase small subunit: dmdB, leuD.
3) 2-Methylmaleate => D-erythro-3-Methylmalate. 2-Methylmaleate + H2O <=> D-erythro-3-Methylmalate (R03898, EC 4.2.1.35). Catalysed by 3-isopropylmalate/(R)-2-methylmalate dehydratase large subunit: hacA, leuC; 3-isopropylmalate/(R)-2-methylmalate dehydratase small subunit: dmdB, leuD.
4) D-erythro-3-Methylmalate => 2-Oxobutanoate. 2-Oxobutanoate + CO2 + NADH + H+ <=> D-erythro-3-Methylmalate + NAD+ (R00994, EC 1.1.1.85). Catalysed by 3-isopropylmalate dehydrogenase: hicd, leuB.

Further reactions:
- L-Threonine => 2-Oxobutanoate. L-Threonine <=> 2-Oxobutanoate + Ammonia (R00996, EC 4.3.1.19). Catalysed by threonine dehydratase: tdcB (A3L23_02998), ilvA (A3L23_03973).
- 3-Methyl-2-oxobutanoic acid <=> L-Valine. L-Valine + Pyruvate <=> 3-Methyl-2-oxobutanoic acid + L-Alanine (R01215, EC 2.6.1.66). Catalysed by alanine-synthesizing transaminase: aspC_2 (A3L23_01095), aspC_3 (A3L23_01702).
- L-Leucine <=> 4-Methyl-2-oxopentanoate. L-Leucine + 2-Oxoglutarate <=> 4-Methyl-2-oxopentanoate + L-Glutamate (R01090, EC 2.6.1.42). Catalysed by branched-chain amino acid aminotransferase: ilvE_1, ilvE_2.

Modules complete in this genome:
- Valine/isoleucine biosynthesis, pyruvate => valine / 2-oxobutanoate => isoleucine (M00019)
- Isoleucine biosynthesis, threonine => 2-oxobutanoate => isoleucine (M00570)
- Leucine biosynthesis, 2-oxoisovalerate => 2-oxoisocaproate (M00432)
